S-adenosyl-L-methionine biosynthesis in Amphritea atlantica

Class: Amino-acid biosynthesis. Proteins placed by automatic annotation (unreviewed entries).

Sub-pathway: S-adenosyl-L-methionine from L-methionine
Step 1 of 1: methionine adenosyltransferase (EC 2.5.1.6). Genes: metK (SAMN03080615_03275, A0A1H9K1F3)
  L-methionine + ATP + H2O = S-adenosyl-L-methionine + phosphate + diphosphate [RHEA:21080]
